A KEGG organism pathway
Organism: Aquisalimonas sp. 2447 (Prokaryotes > Bacteria > other Gammaproteobacteria > Aquisalimonas)
Projected from a reference pathway through KEGG orthologs, so not all of it need apply to this organism.

## Interactions and regulation (reference wiring, genes placed by orthology)
* HC341_07740 [iscS]/HC341_08650 [iscS] activates HC341_07625 [TST]/HC341_08200 [TST]/HC341_13295 [TST].
* HC341_07740 [iscS]/HC341_08650 [iscS] activates HC341_00050 [tusA]/HC341_16575 [tusA].
* HC341_05700 [moaD]/HC341_13070 [moaD] binds moeB.
* HC341_05700 [moaD]/HC341_13070 [moaD] activates HC341_13065 [MOCS2B].
* HC341_07740 [iscS]/HC341_08650 [iscS] activates moeB.

## Genes
* HC341_07740: aminotransferase class V-fold PLP-dependent enzyme [K04487; EC 2.8.1.7]
* HC341_08650: cysteine desulfurase [K04487; EC 2.8.1.7]
* HC341_07625: sulfurtransferase [K01011; EC 2.8.1.1, 2.8.1.2]
* HC341_08200: sulfurtransferase [K01011; EC 2.8.1.1, 2.8.1.2]
* HC341_13295: sulfurtransferase [K01011; EC 2.8.1.1, 2.8.1.2]
* HC341_00050: sulfurtransferase TusA family protein [K04085; EC 2.8.1.-]
* HC341_16575: sulfurtransferase TusA family protein [K04085; EC 2.8.1.-]
* HC341_00045: tRNA (5-methylaminomethyl-2-thiouridylate)-methyltransferase [K00566; EC 2.8.1.13]
* mnmA (HC341_09540): tRNA 2-thiouridine(34) synthase MnmA [K00566; EC 2.8.1.13]
* HC341_13065: molybdenum cofactor biosynthesis protein MoaE [K03635; EC 2.8.1.12]
* moaA (HC341_18395): GTP 3',8-cyclase MoaA [K03639; EC 4.1.99.22]
* HC341_05700: MoaD/ThiS family protein [K03636]
* HC341_13070: MoaD/ThiS family protein [K03636]
* moeB (HC341_15280): molybdopterin-synthase adenylyltransferase MoeB [K21029; EC 2.7.7.80]
* moaC (HC341_11280): cyclic pyranopterin monophosphate synthase MoaC [K03637; EC 4.6.1.17]
* moaB (HC341_13060): molybdenum cofactor biosynthesis protein B [K03638; EC 2.7.7.75]
* thiS (HC341_17275): sulfur carrier protein ThiS [K03154]

Name of this pathway: Sulfur relay system - Aquisalimonas sp. 2447
KEGG pathway nax04122
Class: Genetic Information Processing > Folding, sorting and degradation

Ubiquitin and ubiquitin-like proteins (Ubls) are signalling messengers that control many cellular functions, such as cell proliferation, apoptosis, and DNA repair. It is suggested that Ub-protein modification evolved from prokaryotic sulfurtransfer systems. Molybdenum cofactor (Moco) and thiamin are sulfur-containing cofactors whose biosynthesis includes a key sulfur transfer step that uses unique sulfur carrier proteins, MoaD and ThiS. Ubiquitin, MoaD, and ThiS are all structurally related proteins whose C-termini are activated through adenylation by homologous E1-like enzymes. s2T biosynthesis may share similar chemistry with Moco and thiamin synthesis. In Saccharomyces cerevisiae, Urm1 and Uba4 function as part of a ubl protein conjugation system, though they have sequence homology to bacterial sulfur-transfer enzymes and the ability to function in sulfur transfer.
